MapMan bin: Vesicle trafficking > endocytic trafficking > ESCRT-mediated sorting
Species: Dioscorea dumetorum
Database: MapMan bin assignment (PLAZA 5.0)
Identifier: 22.4.1
Parent bin: Vesicle trafficking > endocytic trafficking
Child terms with annotated genes: Vesicle trafficking > endocytic trafficking > ESCRT-mediated sorting > ESCRT-I complex (7); Vesicle trafficking > endocytic trafficking > ESCRT-mediated sorting > ESCRT-II complex (6); Vesicle trafficking > endocytic trafficking > ESCRT-mediated sorting > ESCRT-III complex (23); Vesicle trafficking > endocytic trafficking > ESCRT-mediated sorting > VPS4-VTA1 ESCRT-disassembly complex (4); Vesicle trafficking > endocytic trafficking > ESCRT-mediated sorting > ESCRT-regulatory factor (ISTL) (11)

Vesicle trafficking > endocytic trafficking > ESCRT-mediated sorting > ESCRT-I complex (7):
DDU002G0491 DDU191G0015 DDU274G0422 DDU556G1229 DDU584G0020 DDU625G0013 DDU689G0156

Vesicle trafficking > endocytic trafficking > ESCRT-mediated sorting > ESCRT-II complex (6):
- DDU111G0008
- DDU242G0022
- DDU273G0004
- DDU303G0013
- DDU509G0046
- DDU512G0279

Vesicle trafficking > endocytic trafficking > ESCRT-mediated sorting > ESCRT-III complex (23):
- DDU503G0021
- DDU256G0604
- DDU743G0051
- DDU506G0194
- DDU914G0023
- DDU473G0070
- DDU002G0152
- DDU500G0178
- DDU506G0140
- DDU343G0002
- DDU407G0052
- DDU815G0016
- DDU775G0348
- DDU115G0024
- DDU330G0019
- DDU561G0012
- DDU316G0016
- DDU477G0188
- DDU506G0014
- DDU362G0016
- DDU500G0294
- DDU775G0134
- DDU049G0140

Vesicle trafficking > endocytic trafficking > ESCRT-mediated sorting > VPS4-VTA1 ESCRT-disassembly complex (4):
DDU888G0034, DDU286G0011, DDU473G0099, DDU512G0136

Vesicle trafficking > endocytic trafficking > ESCRT-mediated sorting > ESCRT-regulatory factor (ISTL) (11):
- DDU002G0664
- DDU049G0397
- DDU102G0139
- DDU191G0014
- DDU193G0011
- DDU220G0017
- DDU242G0015
- DDU274G0040
- DDU274G0051
- DDU316G0021
- DDU506G0265
